Methionine and cysteine metabolism in Gossypium raimondii

Organism: Gossypium raimondii. PlantSEED functional roles with their genes and reactions; genes were assigned by protein similarity to curated Arabidopsis enzymes.

1-aminocyclopropane-1-carboxylate synthase (EC 4.4.1.14)
  genes: Gorai.007G024400.1, Gorai.008G250100.1, Gorai.003G085900.1, Gorai.004G137900.1, Gorai.001G010700.1, Gorai.009G030500.1, Gorai.007G103200.1, Gorai.008G119600.1, Gorai.011G108700.1, Gorai.009G222700.1, Gorai.009G277700.1, Gorai.007G057000.1, Gorai.002G136900.1, Gorai.007G227400.1, Gorai.003G033000.1
  S-Adenosyl-L-methionine <=> H+ + 5-Methylthioadenosine + 1-Aminocyclopropane-1-carboxylate
5'-methylthioadenosine nucleosidase (EC 3.2.2.16)
  genes: Gorai.005G251900.1
  H2O + 5-Methylthioadenosine <=> Adenine + 5-Methylthio-D-ribose
5-methylthioribose kinase (EC 2.7.1.100)
  genes: Gorai.008G022500.1, Gorai.008G022400.1, Gorai.013G047400.1
  ATP + 5-Methylthio-D-ribose <=> ADP + H+ + methylthioribose-1-phosphate
Methylthioribose-1-phosphate isomerase (EC 5.3.1.23)
  genes: Gorai.001G015800.1, Gorai.013G223100.1
  methylthioribose-1-phosphate <=> methylthioribulose-1-phosphate
Methylthioribulose-1-phosphate dehydratase (EC 4.2.1.109)
  genes: Gorai.013G170700.1, Gorai.013G169100.1, Gorai.002G069300.1
  methylthioribulose-1-phosphate => H2O + 2,3-diketo5-methylthio-1-phosphopentane
2,3-diketo-5-methylthiopentyl-1-phosphate enolase-phosphatase (EC 3.1.3.77)
  genes: Gorai.013G170700.1, Gorai.013G169100.1, Gorai.002G069300.1
  2,3-diketo5-methylthio-1-phosphopentane <=> 2-Hydroxy-3-keto-5-methylthiopentenyl-1-phosphate
  H2O + 2-Hydroxy-3-keto-5-methylthiopentenyl-1-phosphate => Phosphate + 1,2-dihydroxy-3-keto-5-methylthiopentene
1,2-dihydroxy-3-keto-5-methylthiopentene dioxygenase (EC 1.13.11.54)
  genes: Gorai.005G045400.1, Gorai.006G242300.1
  O2 + 1,2-dihydroxy-3-keto-5-methylthiopentene => Formate + 2 H+ + 4-methylthio 2-oxobutyrate
Adenosylhomocysteinase (EC 3.3.1.1)
  genes: Gorai.005G027700.1, Gorai.003G108500.1, Gorai.006G223900.1, Gorai.011G154000.1
  H2O + S-Adenosyl-homocysteine <=> Homocysteine + Adenosine
Homocysteine S-methyltransferase (EC 2.1.1.10)
  genes: Gorai.004G078000.1, Gorai.005G190200.1, Gorai.013G041600.1, Gorai.006G067900.1, Gorai.005G044600.1
  S-Adenosyl-L-methionine + Homocysteine <=> S-Adenosyl-homocysteine + L-Methionine + H+
  Homocysteine + S-Methyl-L-methionine <=> 2 L-Methionine + H+
S-adenosylmethionine synthetase (EC 2.5.1.6)
  genes: Gorai.001G146800.1, Gorai.007G119200.1, Gorai.004G146800.1, Gorai.005G071300.1, Gorai.008G135900.1, Gorai.006G162700.1, Gorai.007G373100.1, Gorai.009G414500.1
  H2O + ATP + L-Methionine => Phosphate + PPi + S-Adenosyl-L-methionine
Homoserine kinase (EC 2.7.1.39)
  genes: Gorai.005G216700.1
  ATP + L-Homoserine <=> ADP + H+ + O-Phospho-L-homoserine
Cystathionine beta-lyase (EC 4.4.1.8)
  genes: Gorai.007G353500.1
  H2O + L-Cystathionine <=> NH3 + Pyruvate + Homocysteine
5-methyltetrahydropteroyltriglutamate--homocysteine methyltransferase (EC 2.1.1.14)
  genes: Gorai.004G251500.1, Gorai.013G195000.1, Gorai.007G257500.1, Gorai.007G346100.1, Gorai.001G128200.1, Gorai.013G114400.1
  Homocysteine + 5-Methyltetrahydropteroyltri-L-glutamate => L-Methionine + tetrahydropteroyl tri-L-glutamate
  Homocysteine + 5-Methyltetrahydrofolate => L-Methionine + Tetrahydrofolate
Methionine S-methyltransferase (EC 2.1.1.12)
  genes: Gorai.010G143100.1, Gorai.009G114000.1
  S-Adenosyl-L-methionine + L-Methionine <=> S-Adenosyl-homocysteine + S-Methyl-L-methionine
Cysteine synthase (EC 2.5.1.47)
  genes: Gorai.006G232200.1, Gorai.013G202000.1, Gorai.013G202100.1, Gorai.006G239500.1, Gorai.013G122000.1, Gorai.004G245500.1, Gorai.007G100600.1, Gorai.007G100700.1
  Acetyl-CoA + L-Serine + H2S <=> CoA + Acetate + L-Cysteine
Serine acetyltransferase (EC 2.3.1.30)
  genes: Gorai.013G228200.1, Gorai.013G154200.1, Gorai.002G098400.1, Gorai.003G003100.1
  Acetyl-CoA + L-Serine + H2S <=> CoA + Acetate + L-Cysteine

Class: Amino acids

MetaCyc pathways covered: S-adenosyl-L-methionine cycle II; S-methyl-L-methionine cycle; L-methionine biosynthesis II (plants); homocysteine and cysteine interconversion